L-phenylalanine biosynthesis in Lachnellula occidentalis

Class: Amino-acid biosynthesis. Proteins placed by automatic annotation (unreviewed entries).

Sub-pathway: phenylpyruvate from prephenate
Step 1 of 1: prephenate dehydratase (EC 4.2.1.51). Genes: pheA (LOCC1_G003413, A0A8H8RYQ0)
  prephenate + H(+) = 3-phenylpyruvate + CO2 + H2O [RHEA:21648]
